Organism: Triticum aestivum
Source: MapMan bin assignment (PLAZA 5.0)

CHD3-type factor (3):
- LOC123149755 (CHD3-type chromatin-remodeling factor PICKLE)
- LOC123159597 (CHD3-type chromatin-remodeling factor PICKLE)
- LOC123167550 (CHD3-type chromatin-remodeling factor PICKLE)

MapMan bin: Chromatin organisation > nucleosome remodeling > CHD chromatin remodeling activities
Identifier: 12.4.7
Parent bin: Chromatin organisation > nucleosome remodeling
Child terms with annotated genes: Chromatin organisation > nucleosome remodeling > CHD chromatin remodeling activities > CHD3-type chromatin remodeling factor (PKL/PKR) (3)
